# Nitrogen metabolism - Microbacterium aurugineum
KEGG pathway maug00910
Organism: Microbacterium aurugineum (Prokaryotes > Bacteria > Actinomycetota > Microbacterium)
Projected from a reference pathway through KEGG orthologs, so not all of it need apply to this organism.
Class: Metabolism > Energy metabolism

Reactions
- Nitrite => Ammonia. Ammonia + 3 NAD+ + 2 H2O <=> Nitrite + 3 NADH + 3 H+ (R00787, EC 1.7.1.15). Catalysed by nitrite reductase (NADH) large subunit: KV397_07875.
- Ammonia => L-Glutamine. ATP + L-Glutamate + Ammonia <=> ADP + Orthophosphate + L-Glutamine (R00253, EC 6.3.1.2). Catalysed by glutamine synthetase: glnA (KV397_07450), glnA (KV397_07470).
- L-Glutamate <=> Ammonia. L-Glutamate + NADP+ + H2O <=> 2-Oxoglutarate + Ammonia + NADPH + H+ (R00248, EC 1.4.1.13, 1.4.1.4). Catalysed by glutamate dehydrogenase (NADP+): gdhA (KV397_11290); glutamate synthase (NADPH) large chain: gltB (KV397_08085); glutamate synthase (NADPH) small chain: KV397_08090.
- L-Glutamine => L-Glutamate. 2 L-Glutamate + NADP+ <=> L-Glutamine + 2-Oxoglutarate + NADPH + H+ (R00114, EC 1.4.1.13). Catalysed by glutamate synthase (NADPH) large chain: gltB; glutamate synthase (NADPH) small chain: KV397_08090.
- CO2 => HCO3-. HCO3- + H+ <=> CO2 + H2O (R10092, EC 4.2.1.1). Catalysed by carbonic anhydrase: KV397_11105.
- 2-Nitropropane => Nitrite. Ethylnitronate + Oxygen + Reduced FMN <=> Acetaldehyde + Nitrite + FMN + H2O (R00025, EC 1.13.12.16). Catalysed by nitronate monooxygenase: KV397_03075.
